Organism: Schrenkiella parvula
Source: MapMan bin assignment (PLAZA 5.0)

Genes assigned to this bin (1):
- Sp5g10480

MapMan bin: Cellular respiration > oxidative phosphorylation > cytochrome c > CCM cytochrome c maturation system (system I) > heme chaperone (CcmE)
Identifier: 2.4.4.2.2
Parent bin: Cellular respiration > oxidative phosphorylation > cytochrome c > CCM cytochrome c maturation system (system I)
